(R)-pantothenate biosynthesis in Thalassotalea litorea

Class: Cofactor biosynthesis. Proteins placed by automatic annotation (unreviewed entries).

Sub-pathway: (R)-pantoate from 3-methyl-2-oxobutanoate
Step 1 of 2: 3-methyl-2-oxobutanoate hydroxymethyltransferase (EC 2.1.2.11). Genes: panB (FE810_11630, A0A5R9IIF9)
  (6R)-5,10-methylene-5,6,7,8-tetrahydrofolate + 3-methyl-2-oxobutanoate + H2O = 2-dehydropantoate + (6S)-5,6,7,8-tetrahydrofolate [RHEA:11824]
Step 2 of 2: 2-dehydropantoate 2-reductase (EC 1.1.1.169). Genes: FE810_05095 (A0A5R9IQX7)
  (R)-pantoate + NADP(+) = 2-dehydropantoate + NADPH + H(+) [RHEA:16233]

Sub-pathway: (R)-pantothenate from (R)-pantoate and beta-alanine
Step 1 of 1: pantoate--beta-alanine ligase (AMP-forming) (EC 6.3.2.1). Genes: panC (FE810_11625, A0A5R9IG45)
  (R)-pantoate + beta-alanine + ATP = (R)-pantothenate + AMP + diphosphate + H(+) [RHEA:10912]
